Selenocysteinyl-tRNA(Sec) biosynthesis in Vespula pensylvanica

Class: Aminoacyl-tRNA biosynthesis. Proteins placed by automatic annotation (unreviewed entries).

Sub-pathway: selenocysteinyl-tRNA(Sec) from L-seryl-tRNA(Sec) (archaeal/eukaryal route)
Step 2 of 2: O-phospho-L-seryl-tRNA(Sec):L-selenocysteinyl-tRNA synthase (EC 2.9.1.2). Genes: H0235_004937 (A0A834P8K3)
  O-phospho-L-seryl-tRNA(Sec) + selenophosphate + H2O = L-selenocysteinyl-tRNA(Sec) + 2 phosphate [RHEA:25041]
